KEGG_ATP-DEPENDENT_DNA_HELICASE_2_SUBUNIT_1
Populus trichocarpa, PlantGSEA

ATP-dependent DNA helicase 2 subunit 1

Genes (1):
Potri.011G107400
